Cellular respiration > glycolysis > cytosolic glycolysis > phosphofructokinase activities > pyrophosphate-dependent phosphofructokinase
Punica granatum, MapMan bin assignment (PLAZA 5.0)

Identifier: 2.1.1.1.2
Parent bin: Cellular respiration > glycolysis > cytosolic glycolysis > phosphofructokinase activities

Genes assigned to this bin (3):
- PGR004G1061
- PGR031G3703
- PGR042G1532
